# Cell wall organisation > pectin > modification and degradation > polygalacturonase activities > polygalacturonase (QRT3)

Organism: Acer truncatum
Source: MapMan bin assignment (PLAZA 5.0)

Genes assigned to this bin (4):
Atru.chr10.390, Atru.chr3.3530, Atru.chr10.385, Atru.chr3.3531

Identifier: 21.3.5.1.2
Parent bin: Cell wall organisation > pectin > modification and degradation > polygalacturonase activities
